MapMan bin: Solute transport > carrier-mediated transport > MFS superfamily > SP family > monosaccharide transporter (STP)
Species: Phyllostachys edulis
Database: MapMan bin assignment (PLAZA 5.0)
Identifier: 24.2.2.1.6
Parent bin: Solute transport > carrier-mediated transport > MFS superfamily > SP family

Genes assigned to this bin (42):
PH02Gene36000 PH02Gene39469 PH02Gene07007 PH02Gene02190 PH02Gene27077 PH02Gene28785 PH02Gene43051 PH02Gene02193 PH02Gene33485 PH02Gene36721 PH02Gene50751 PH02Gene31639 PH02Gene41381 PH02Gene22170 PH02Gene46234 PH02Gene02911 PH02Gene02195 PH02Gene37329 PH02Gene21285 PH02Gene18365 PH02Gene45517 PH02Gene18364 PH02Gene36491 PH02Gene33484 PH02Gene28793
PH02Gene39407 PH02Gene21286 PH02Gene06784 PH02Gene34660 PH02Gene34134 PH02Gene25423 PH02Gene41380 PH02Gene02192 PH02Gene02194 PH02Gene12982 PH02Gene33487 PH02Gene18368 PH02Gene41203 PH02Gene11741 PH02Gene02115 PH02Gene43408 PH02Gene16989
